A KEGG organism pathway
Organism: Lacticaseibacillus rhamnosus GG (Prokaryotes > Bacteria > Bacilli > Lacticaseibacillus)
Derived from the reference map by orthology, which does not show that the pathway is active here.

## Reactions
- L-Asparaginyl-tRNA(Asn) => L-Aspartyl-tRNA(Asn). L-Asparaginyl-tRNA(Asn) + L-Glutamate + Orthophosphate + ADP <=> L-Aspartyl-tRNA(Asn) + L-Glutamine + ATP + H2O (R04212, EC 6.3.5.6). Catalysed by aspartyl-tRNA(Asn)/glutamyl-tRNA(Gln) amidotransferase subunit A: LRHM_0977; aspartyl-tRNA(Asn)/glutamyl-tRNA(Gln) amidotransferase subunit B: LRHM_0978; aspartyl-tRNA(Asn)/glutamyl-tRNA(Gln) amidotransferase subunit C: LRHM_0976.
- L-Glutamate => L-Glutamyl-tRNA(Gln). ATP + L-Glutamate + tRNA(Gln) <=> AMP + Diphosphate + L-Glutamyl-tRNA(Gln) (R03651, EC 6.1.1.24). Catalysed by nondiscriminating glutamyl-tRNA synthetase: LRHM_2243.
- Glutaminyl-tRNA => L-Glutamyl-tRNA(Gln). Glutaminyl-tRNA + L-Glutamate + Orthophosphate + ADP <=> L-Glutamyl-tRNA(Gln) + L-Glutamine + ATP + H2O (R03905, EC 6.3.5.7). Catalysed by aspartyl-tRNA(Asn)/glutamyl-tRNA(Gln) amidotransferase subunit A: LRHM_0977; aspartyl-tRNA(Asn)/glutamyl-tRNA(Gln) amidotransferase subunit B: LRHM_0978; aspartyl-tRNA(Asn)/glutamyl-tRNA(Gln) amidotransferase subunit C: LRHM_0976.
- L-Glutamate => L-Glutamyl-tRNA(Glu). tRNA(Glu) + L-Glutamate + ATP <=> L-Glutamyl-tRNA(Glu) + Diphosphate + AMP (R05578, EC 6.1.1.24). Catalysed by nondiscriminating glutamyl-tRNA synthetase: LRHM_2243.

## Other genes on the map
- LRHM_tRNA02: tRNA-Ala [K14218]
- LRHM_tRNA03: tRNA-Ala [K14218]
- LRHM_tRNA42: tRNA-Ala [K14218]
- LRHM_tRNA53: tRNA-Ala [K14218]
- LRHM_tRNA01: tRNA-Arg [K14219]
- LRHM_tRNA08: tRNA-Arg [K14219]
- LRHM_tRNA31: tRNA-Arg [K14219]
- LRHM_tRNA32: tRNA-Arg [K14219]
- LRHM_tRNA36: tRNA-Arg [K14219]
- LRHM_tRNA47: tRNA-Arg [K14219]
- LRHM_tRNA28: tRNA-Asn [K14220]
- LRHM_tRNA44: tRNA-Asn [K14220]
- LRHM_tRNA13: tRNA-Asp [K14221]
- LRHM_tRNA20: tRNA-Asp [K14221]
- LRHM_tRNA26: tRNA-Cys [K14222]
- LRHM_tRNA25: tRNA-Gln [K14223]
- LRHM_tRNA34: tRNA-Gln [K14223]
- LRHM_tRNA18: tRNA-Glu [K14224]
- LRHM_tRNA33: tRNA-Glu [K14224]
- LRHM_tRNA40: tRNA-Glu [K14224]
- LRHM_tRNA07: tRNA-Gly [K14225]
- LRHM_tRNA15: tRNA-Gly [K14225]
- LRHM_tRNA37: tRNA-Gly [K14225]
- LRHM_tRNA46: tRNA-Gly [K14225]
- LRHM_tRNA49: tRNA-Gly [K14225]
- LRHM_tRNA24: tRNA-His [K14226]
- LRHM_tRNA16: tRNA-Ile [K14227]
- LRHM_tRNA43: tRNA-Ile [K14227]
- LRHM_tRNA54: tRNA-Ile [K14227]
- LRHM_tRNA27: tRNA-Leu [K14228]
- LRHM_tRNA30: tRNA-Leu [K14228]
- LRHM_tRNA38: tRNA-Leu [K14228]
- LRHM_tRNA48: tRNA-Leu [K14228]
- LRHM_tRNA50: tRNA-Leu [K14228]
- LRHM_tRNA05: tRNA-Lys [K14229]
- LRHM_tRNA51: tRNA-Lys [K14229]
- LRHM_tRNA56: tRNA-Lys [K14229]
- LRHM_tRNA10: tRNA-Met [K14230]
- LRHM_tRNA11: tRNA-Met [K14230]
- LRHM_tRNA12: tRNA-Met [K14230]
- LRHM_tRNA19: tRNA-Met [K14230]
- LRHM_tRNA14: tRNA-Phe [K14231]
- LRHM_tRNA21: tRNA-Phe [K14231]
- LRHM_tRNA09: tRNA-Pro [K14232]
- LRHM_tRNA45: tRNA-Pro [K14232]
- LRHM_tRNA17: tRNA-Ser [K14233]
- LRHM_tRNA35: tRNA-Ser [K14233]
- LRHM_tRNA06: tRNA-Thr [K14234]
- LRHM_tRNA41: tRNA-Thr [K14234]
- LRHM_tRNA55: tRNA-Thr [K14234]
- LRHM_tRNA23: tRNA-Trp [K14235]
- LRHM_tRNA22: tRNA-Tyr [K14236]
- LRHM_tRNA39: tRNA-Tyr [K14236]
- LRHM_tRNA04: tRNA-Val [K14237]
- LRHM_tRNA29: tRNA-Val [K14237]
- LRHM_tRNA52: tRNA-Val [K14237]

Name of this pathway: Aminoacyl-tRNA biosynthesis - Lacticaseibacillus rhamnosus GG
KEGG pathway lrg00970
Class: Genetic Information Processing > Translation
